5-phospho-alpha-D-ribose 1-diphosphate biosynthesis in Trinickia dabaoshanensis

Class: Metabolic intermediate biosynthesis. Proteins placed by automatic annotation (unreviewed entries).

Sub-pathway: 5-phospho-alpha-D-ribose 1-diphosphate from D-ribose 5-phosphate (route I)
Step 1 of 1: ribose-phosphate diphosphokinase (EC 2.7.6.1). Genes: prs (C0Z18_08710, A0A2N7VW17)
  D-ribose 5-phosphate + ATP = 5-phospho-alpha-D-ribose 1-diphosphate + AMP + H(+) [RHEA:15609]
